One subsystem of EMBL GEMs Brevibacterium yomogidense B Co 03 10, a genome-scale metabolic model of Brevibacterium yomogidense B Co 03 10: 11 reactions and 7 genes.
The model file names no subsystems; reactions are grouped by the subsystem or pathway that their identifiers have in BiGG, VMH, KEGG or MetaCyc, so a group may be only a fragment of its pathway.

reaction | equation | compartment | EC | gene rule | PMID
D-alanine-D-alanine dipeptidase | D-Alanyl-D-alanine + H2O → 2 D-Alanine | cytosol | 3.4.13.22 | WP_087007736.1 | -
Murein D,D-endopeptidase (murein5px4p) (periplasm) | H2O + Two disacharide linked murein units, pentapeptide crosslinked tetrapeptide (A2pm->D-ala) (middle of chain) → Two linked disacharide pentapeptide and tetrapeptide murein units (uncrosslinked, middle of chain) | periplasm | - | WP_087008350.1 | -
Murein D,D-endopeptidase (murein4px4px4p) (periplasm) | H2O + Three disacharide linked murein units (tetrapeptide crosslinked tetrapeptide (A2pm->D-ala) & tetrapeptide corsslinked tetrapeptide (A2pm->D-ala)) (middle of chain) → Three disacharide linked murein units (tetrapeptide crosslinked tetrapeptide (A2pm->D-ala), one uncrosslinked tetrapaptide) (middle of chain) | periplasm | - | WP_087008350.1 | -
Murein lytic transglycosylase (murein4px4p4p) (periplasm) | Three disacharide linked murein units (tetrapeptide crosslinked tetrapeptide (A2pm->D-ala), one uncrosslinked tetrapaptide) (middle of chain) → N-Acetyl-D-glucosamine(anhydrous)N-Acetylmuramyl-tetrapeptide + Two disacharide linked murein units, tetrapeptide corsslinked tetrapeptide (A2pm->D-ala) (middle of chain) | periplasm | - | WP_087006950.1 | -
N-Acetyl-D-glucosamine(anhydrous)N-Acetylmuramyl-tetrapeptide amidase (periplasm) | N-Acetyl-D-glucosamine(anhydrous)N-Acetylmuramyl-tetrapeptide + H2O → L-alanine-D-glutamate-meso-2,6-diaminoheptanedioate-D-alanine + N-Acetyl-D-glucosamine(anhydrous)N-Acetylmuramic acid | periplasm | - | WP_087003891.1 | -
N-Acetyl-D-glucosamine(anhydrous)N-Acetylmuramyl-tetrapeptide L,D-carboxypeptidase (periplasmic) | N-Acetyl-D-glucosamine(anhydrous)N-Acetylmuramyl-tetrapeptide + H2O → D-Alanine + N-Acetyl-D-glucosamine(anhydrous)N-Acetylmuramyl-tripeptide | periplasm | - | - | -
N-Acetyl-D-glucosamine(anhydrous)N-Acetylmuramyl-tripeptide amidase (periplasm) | N-Acetyl-D-glucosamine(anhydrous)N-Acetylmuramyl-tripeptide + H2O → L-alanine-D-glutamate-meso-2,6-diaminoheptanedioate + N-Acetyl-D-glucosamine(anhydrous)N-Acetylmuramic acid | periplasm | - | WP_087003891.1 | -
Murein D,D-endopeptidase (murein4px4p) (periplasm) | H2O + Two disacharide linked murein units, tetrapeptide corsslinked tetrapeptide (A2pm->D-ala) (middle of chain) → Two linked disacharide tetrapeptide murein units (uncrosslinked, middle of chain) | periplasm | - | WP_087008350.1 | -
Murein lytic transglycosylase (murein4p4p) (periplasm) | Two linked disacharide tetrapeptide murein units (uncrosslinked, middle of chain) → 2 N-Acetyl-D-glucosamine(anhydrous)N-Acetylmuramyl-tetrapeptide | periplasm | - | WP_087006950.1 | -
Murein L,D-endopeptidase (murein5px3p) (periplasm) | H2O + Two disacharide linked murein units, pentapeptide corsslinked tripeptide (A2pm->A2pm) (middle of chain) → Two linked disacharide pentapeptide and tripeptide murein units (uncrosslinked, middle of chain) | periplasm | - | WP_087005045.1 or WP_087006967.1 or WP_087008248.1 | -
Murein lytic transglycosylase (murein4p3p) (periplasm) | Two linked disacharide tetrapeptide and tripeptide murein units (uncrosslinked, middle of chain) → N-Acetyl-D-glucosamine(anhydrous)N-Acetylmuramyl-tripeptide + N-Acetyl-D-glucosamine(anhydrous)N-Acetylmuramyl-tetrapeptide | periplasm | - | WP_087006950.1 | -

Subsystem: Murein Recycling